Organism: Actinidia rufa. Proteins placed by automatic annotation (unreviewed entries).

Sub-pathway: L-phenylalanine from L-arogenate
Step 1 of 1: arogenate dehydratase (EC 4.2.1.91). Genes: Acr_04g0001260 (A0A7J0EFZ4), Acr_19g0002470 (A0A7J0G933), Acr_19g0002500 (A0A7J0G951), Acr_23g0010620 (A0A7J0GPC6), Acr_23g0015670 (A0A7J0GQV9)
  L-arogenate + H(+) = L-phenylalanine + CO2 + H2O [RHEA:12536]

Pathway: L-phenylalanine biosynthesis (amino-acid biosynthesis) in Actinidia rufa.
